A KEGG organism pathway
Organism: Trabulsiella odontotermitis (Prokaryotes > Bacteria > Enterobacteria > Trabulsiella)
The steps and any description are KEGG's general ones. This genome's genes are matched to them by orthology.

Reaction sequence 1:
Step 1: Pyruvate + Thiamin diphosphate => 2-(alpha-Hydroxyethyl)thiamine diphosphate. Pyruvate + Thiamin diphosphate <=> 2-(alpha-Hydroxyethyl)thiamine diphosphate + CO2 (R00014, EC 1.2.4.1). Catalysed by pyruvate dehydrogenase E1 component: aceE (QMG90_17635).
Step 2: 2-(alpha-Hydroxyethyl)thiamine diphosphate + Enzyme N6-(lipoyl)lysine <=> [Dihydrolipoyllysine-residue acetyltransferase] S-acetyldihydrolipoyllysine + Thiamin diphosphate (R03270, EC 1.2.4.1). Catalysed by pyruvate dehydrogenase E1 component: aceE.
Step 3: [Dihydrolipoyllysine-residue acetyltransferase] S-acetyldihydrolipoyllysine => Acetyl-CoA + Enzyme N6-(dihydrolipoyl)lysine. Acetyl-CoA + Enzyme N6-(dihydrolipoyl)lysine <=> CoA + [Dihydrolipoyllysine-residue acetyltransferase] S-acetyldihydrolipoyllysine (R02569, EC 2.3.1.12). Catalysed by pyruvate dehydrogenase E2 component (dihydrolipoyllysine-residue acetyltransferase): aceF (QMG90_17630).
- Alternative to steps 1-3: Pyruvate => Acetyl-CoA. Pyruvate + CoA + NAD+ <=> Acetyl-CoA + CO2 + NADH + H+ (R00209, EC 1.2.1.104). Catalysed by pyruvate dehydrogenase E1 component: aceE; dihydrolipoyl dehydrogenase: lpdA (QMG90_17625); pyruvate dehydrogenase E2 component (dihydrolipoyllysine-residue acetyltransferase): aceF. Alternatively: 2 Reduced ferredoxin + Acetyl-CoA + CO2 + 2 H+ <=> 2 Oxidized ferredoxin + Pyruvate + CoA (R01196, EC 1.2.7.1). Catalysed by pyruvate-ferredoxin/flavodoxin oxidoreductase: nifJ (QMG90_10660). Alternatively: Pyruvate + CoA + Oxidized flavodoxin <=> Acetyl-CoA + CO2 + Reduced flavodoxin (R10866, EC 1.2.8.1). Catalysed by pyruvate-ferredoxin/flavodoxin oxidoreductase: nifJ.
Step 4: Enzyme N6-(dihydrolipoyl)lysine <=> Enzyme N6-(lipoyl)lysine. Enzyme N6-(dihydrolipoyl)lysine + NAD+ <=> Enzyme N6-(lipoyl)lysine + NADH + H+ (R07618, EC 1.8.1.4). Catalysed by dihydrolipoyl dehydrogenase: lpdA.

Reaction sequence 2:
Step 1: Glycine + Lipoylprotein <=> [Protein]-S8-aminomethyldihydrolipoyllysine + CO2 (R03425, EC 1.4.4.2). Catalysed by glycine cleavage system P protein (glycine dehydrogenase): gcvP (QMG90_04670).
Step 2: [Protein]-S8-aminomethyldihydrolipoyllysine + Tetrahydrofolate <=> Dihydrolipoylprotein + 5,10-Methylenetetrahydrofolate + Ammonia (R04125, EC 2.1.2.10). Catalysed by glycine cleavage system T protein (aminomethyltransferase): gcvT (QMG90_04660).
Step 3: Dihydrolipoylprotein <=> Lipoylprotein. Dihydrolipoylprotein + NAD+ <=> Lipoylprotein + NADH + H+ (R03815, EC 1.8.1.4). Catalysed by dihydrolipoyl dehydrogenase: lpdA.
Step 4: From the substrate of step 2: Glycine + Tetrahydrofolate => Ammonia + 5,10-Methylenetetrahydrofolate. Glycine + Tetrahydrofolate + NAD+ <=> 5,10-Methylenetetrahydrofolate + Ammonia + CO2 + NADH + H+ (R01221, EC 1.4.1.27). Catalysed by glycine cleavage system P protein (glycine dehydrogenase): gcvP; dihydrolipoyl dehydrogenase: lpdA; glycine cleavage system T protein (aminomethyltransferase): gcvT; glycine cleavage system H protein: gcvH (QMG90_04665).

Reaction sequence 3 (genes listed for only part of it):
Step 1: Octanoyl-[acp] => [Lipoyl-carrier protein E2]-N6-octanoyl-L-lysine. Reaction R12427. No gene is listed for this step.
Step 2: [Lipoyl-carrier protein E2]-N6-octanoyl-L-lysine => Enzyme N6-(dihydrolipoyl)lysine. [Lipoyl-carrier protein E2]-N6-octanoyl-L-lysine + [Fe-S] cluster scaffold protein carrying a [4Fe-4S]2+ cluster + 2 S-Adenosyl-L-methionine + 2 Reduced [2Fe-2S] ferredoxin + 8 H+ <=> Enzyme N6-(dihydrolipoyl)lysine + [Fe-S] cluster scaffold protein + 2 Hydrogen sulfide + 4 Fe2+ + 2 L-Methionine + 2 5'-Deoxyadenosine + 2 Oxidized [2Fe-2S] ferredoxin (R12423, EC 2.8.1.8). Catalysed by lipoyl synthase: lipA (QMG90_15150).
Step 3: From the substrate of step 1: Octanoyl-[acp] => [Glycine cleavage system H]-N6-octanoyl-L-lysine. Reaction R12428. No gene is listed for this step.
Step 4: [Glycine cleavage system H]-N6-octanoyl-L-lysine => Dihydrolipoylprotein. [Glycine cleavage system H]-N6-octanoyl-L-lysine + [Fe-S] cluster scaffold protein carrying a [4Fe-4S]2+ cluster + 2 S-Adenosyl-L-methionine + 2 Reduced [2Fe-2S] ferredoxin + 8 H+ <=> Dihydrolipoylprotein + [Fe-S] cluster scaffold protein + 2 Hydrogen sulfide + 4 Fe2+ + 2 L-Methionine + 2 5'-Deoxyadenosine + 2 Oxidized [2Fe-2S] ferredoxin (R12424, EC 2.8.1.8). Catalysed by lipoyl synthase: lipA.

Further reactions:
- 2-Oxoglutarate + Thiamin diphosphate => 3-Carboxy-1-hydroxypropyl-ThPP. 2-Oxoglutarate + Thiamin diphosphate <=> 3-Carboxy-1-hydroxypropyl-ThPP + CO2 (R00621, EC 1.2.4.2). Catalysed by 2-oxoglutarate dehydrogenase E1 component: sucA (QMG90_14790).
- 3-Carboxy-1-hydroxypropyl-ThPP + Enzyme N6-(lipoyl)lysine <=> [Dihydrolipoyllysine-residue succinyltransferase] S-succinyldihydrolipoyllysine + Thiamin diphosphate (R03316, EC 1.2.4.2). Catalysed by 2-oxoglutarate dehydrogenase E1 component: sucA.
- [Dihydrolipoyllysine-residue succinyltransferase] S-glutaryldihydrolipoyllysine => Enzyme N6-(dihydrolipoyl)lysine + Glutaryl-CoA. Glutaryl-CoA + Enzyme N6-(dihydrolipoyl)lysine <=> CoA + [Dihydrolipoyllysine-residue succinyltransferase] S-glutaryldihydrolipoyllysine (R02571, EC 2.3.1.61). Catalysed by 2-oxoglutarate dehydrogenase E2 component (dihydrolipoamide succinyltransferase): odhB (QMG90_14785).
- [Dihydrolipoyllysine-residue succinyltransferase] S-succinyldihydrolipoyllysine => Succinyl-CoA + Enzyme N6-(dihydrolipoyl)lysine. Succinyl-CoA + Enzyme N6-(dihydrolipoyl)lysine <=> CoA + [Dihydrolipoyllysine-residue succinyltransferase] S-succinyldihydrolipoyllysine (R02570, EC 2.3.1.61). Catalysed by 2-oxoglutarate dehydrogenase E2 component (dihydrolipoamide succinyltransferase): odhB.
- (R)-Lipoate => Lipoyl-AMP. ATP + (R)-Lipoate <=> Diphosphate + Lipoyl-AMP (R07770, EC 6.3.1.20). Catalysed by lipoate---protein ligase: lplA (QMG90_18295).
- Octanoic acid => [Lipoyl-carrier protein E2]-N6-octanoyl-L-lysine. ATP + Octanoic acid + Lipoyl-carrier protein E2 <=> [Lipoyl-carrier protein E2]-N6-octanoyl-L-lysine + AMP + Diphosphate (R12429, EC 6.3.1.20). Catalysed by lipoate---protein ligase: lplA.
- (R)-Lipoate => Lipoylprotein. ATP + (R)-Lipoate + Glycine cleavage system H <=> Lipoylprotein + AMP + Diphosphate (R12433, EC 6.3.1.20). Catalysed by lipoate---protein ligase: lplA.
- Dihydrolipoate => Dihydrolipoyl-AMP. ATP + Dihydrolipoate <=> Dihydrolipoyl-AMP + Diphosphate (R12434). Catalysed by lipoate---protein ligase: lplA.
- (R)-Lipoate => Enzyme N6-(lipoyl)lysine. ATP + (R)-Lipoate + Lipoyl-carrier protein E2 <=> Enzyme N6-(lipoyl)lysine + AMP + Diphosphate (R12449, EC 6.3.1.20). Catalysed by lipoate---protein ligase: lplA.

The pathway described above: Lipoic acid metabolism - Trabulsiella odontotermitis
KEGG pathway toe00785
Class: Metabolism > Metabolism of cofactors and vitamins

Modules complete in this genome:
- Glycine cleavage system (M00621)
- Pyruvate oxidation, pyruvate => acetyl-CoA (M00307)
